RNA polymerase in Desulfopila IMCC35008

Genome GCF_010646885.2 (Thermodesulfobacteriota); 8 of 16 orthologous groups present.

- RpoA, DNA-directed RNA polymerase, alpha subunit/40 kD subunit (COG0202): GA520_RS02585 (WP_163340016.1, 345 aa)
- RpoB, DNA-directed RNA polymerase, beta subunit/140 kD subunit (COG0085): GA520_RS02415 (WP_163339984.1, 1359 aa)
- RpoC, DNA-directed RNA polymerase, beta' subunit/160 kD subunit (COG0086): GA520_RS02420 (WP_304511285.1, 1318 aa)
- RpoD, DNA-directed RNA polymerase, sigma subunit (sigma70/sigma32) (COG0568): GA520_RS00255 (WP_163337028.1, 554 aa), GA520_RS06115 (WP_163339082.1, 403 aa), GA520_RS09815 (WP_163336778.1, 329 aa), GA520_RS11040 (WP_163336550.1, 444 aa)
- RpoE, DNA-directed RNA polymerase specialized sigma subunit, sigma24 family (COG1595): GA520_RS05070 (WP_163339635.1, 193 aa), GA520_RS20045 (WP_163337364.1, 179 aa), GA520_RS23660 (WP_163335882.1, 160 aa), GA520_RS23675 (WP_163335885.1, 150 aa)
- RpoN, DNA-directed RNA polymerase specialized sigma subunit, sigma54 homolog (COG1508): GA520_RS24165 (WP_163335976.1, 485 aa)
- RpoZ, DNA-directed RNA polymerase, subunit K/omega (COG1758): GA520_RS09590 (WP_163336817.1, 89 aa)
- FliA, DNA-directed RNA polymerase specialized sigma subunit (COG1191): GA520_RS08505 (WP_163339263.1, 242 aa)
Not found in this genome: RpoE (COG3343), RpoEps (COG5503), RpoF (COG1460), RPB5 (COG2012), RPB7 (COG1095), RPB9 (COG1594), RPB11 (COG1761), RPC10 (COG1996)
